Peptidoglycan recycling in Ketogulonicigenium robustum

Class: Cell wall biogenesis. Proteins placed by automatic annotation (unreviewed entries).

Member: anhydro-N-acetylmuramic acid kinase (EC 2.7.1.170). Genes: anmK (BVG79_00533, A0A1W6NXB8)
  1,6-anhydro-N-acetyl-beta-muramate + ATP + H2O = N-acetyl-D-muramate 6-phosphate + ADP + H(+) [RHEA:24952]
